Organism: Mus musculus (translated from human by orthology)
Evidence: text mining, prediction, high-throughput screens or automatic expansion of pathway diagrams; not curated as such by hand

Text-mined or predicted regulation:
Nr5a1 (Steroidogenic factor 1) induces transcription of [this gene product] [ExTRI; PMID 12697720, 16439455]
Crebzf (CREB/ATF bZIP transcription factor) induces transcription of [this gene product] [ExTRI; PMID 16439455]
Gata1 (Erythroid transcription factor) represses transcription of [this gene product] [GEREDB; PMID 20405120]
Myb induces transcription of [this gene product] [ExTRI; PMID 18644155]
Nfe2l2 (Nuclear factor erythroid 2-related factor 2) induces transcription of [this gene product] [ExTRI; PMID 23775080]
Nfil3 (Nuclear factor interleukin-3-regulated protein) induces transcription of [this gene product] [ExTRI; PMID 24337373]
Relb (Transcription factor RelB) induces transcription of [this gene product] [GEREDB, ReMap, DoRothEA confidence D; PMID 17442929]
Spi1 (Transcription factor PU.1) induces transcription of [this gene product] [ARACNe-GTEx, ENCODE-proximal, ExTRI, HOCOMOCO, PAZAR, ReMap, DoRothEA confidence A; PMID 21119111]
Transcription factors without a cited paper, each regulates transcription of [this gene product]: Atf2, Bcl11a, Bcl6, Ebf1, Irf4, Junb, Mef2a, Mef2c, Nfkb2, Rbpj, Stat5a, Stat5b, Tbx21, Terf2 [ReMap, DoRothEA confidence D]; Batf [ENCODE-proximal, ReMap, DoRothEA confidence D]; Ctcf, E2f1, Gata2, Gata3, Hif1a, Hnf4a, Tp53 [PAZAR, DoRothEA confidence D]; Ep300 [ENCODE-distal]; Runx3 [ARACNe-GTEx, ReMap, DoRothEA confidence C]; Spib, Tcf7 [HOCOMOCO, ReMap, DoRothEA confidence C]

Target: Cd86
Identifier: P42082
Protein name: T-lymphocyte activation antigen CD86